Regulon: Cagra.0050s0134 targets (part 1 of 6)
Species: Capsella grandiflora
Database: PlantRegMap
Method: promoter scan with the factor's binding motif, no further support

Genes with the motif in their promoter (9210):
Cagra.1262s0033, Cagra.0345s0006, Cagra.9490s0008, Cagra.2108s0009, Cagra.10303s0002, Cagra.0179s0028, Cagra.6254s0043, Cagra.1365s0012, Cagra.0578s0069, Cagra.2471s0045, Cagra.1262s0026, Cagra.3501s0009, Cagra.4909s0024, Cagra.1317s0053, Cagra.1696s0053, Cagra.2925s0019, Cagra.4491s0003, Cagra.17828s0001, Cagra.0684s0005, Cagra.2007s0025, Cagra.2968s0002, Cagra.3706s0061, Cagra.1517s0007, Cagra.0612s0046, Cagra.5641s0061,
Cagra.0914s0006, Cagra.0001s0016, Cagra.0248s0004, Cagra.2197s0027, Cagra.6777s0022, Cagra.3392s0012, Cagra.0248s0138, Cagra.0799s0047, Cagra.1261s0005, Cagra.4894s0006, Cagra.11277s0001, Cagra.8123s0002, Cagra.3392s0010, Cagra.0716s0047, Cagra.1036s0066, Cagra.19940s0003, Cagra.10702s0006, Cagra.0410s0012, Cagra.15509s0001, Cagra.15036s0025, Cagra.1822s0071, Cagra.8404s0003, Cagra.5476s0004, Cagra.3356s0089, Cagra.1954s0019,
Cagra.4331s0005, Cagra.30236s0001, Cagra.1372s0013, Cagra.1681s0017, Cagra.0342s0058, Cagra.3166s0013, Cagra.1383s0002, Cagra.0495s0008, Cagra.8986s0001, Cagra.1195s0012, Cagra.0701s0009, Cagra.0001s0024, Cagra.0248s0024, Cagra.0631s0006, Cagra.0265s0002, Cagra.5017s0014, Cagra.15036s0018, Cagra.1415s0016, Cagra.6011s0022, Cagra.2117s0050, Cagra.0926s0122, Cagra.3467s0016, Cagra.7717s0004, Cagra.1225s0049, Cagra.0645s0027,
Cagra.6943s0032, Cagra.0860s0002, Cagra.1091s0001, Cagra.13170s0005, Cagra.0664s0078, Cagra.0434s0040, Cagra.0248s0015, Cagra.0026s0034, Cagra.0808s0014, Cagra.1078s0004, Cagra.2179s0003, Cagra.1822s0065, Cagra.2350s0047, Cagra.0050s0075, Cagra.0888s0034, Cagra.6197s0014, Cagra.2093s0001, Cagra.2515s0004, Cagra.0568s0165, Cagra.2387s0005, Cagra.25265s0001, Cagra.1671s0220, Cagra.1383s0055, Cagra.2238s0034, Cagra.5198s0003,
Cagra.1772s0005, Cagra.1981s0023, Cagra.5017s0004, Cagra.0447s0013, Cagra.1317s0004, Cagra.0418s0020, Cagra.15225s0003, Cagra.2925s0036, Cagra.4063s0005, Cagra.3346s0032, Cagra.2252s0015, Cagra.8005s0002, Cagra.0570s0012, Cagra.0569s0035, Cagra.5211s0002, Cagra.16070s0004, Cagra.1822s0018, Cagra.14151s0005, Cagra.0887s0005, Cagra.0897s0072, Cagra.0666s0039, Cagra.1383s0007, Cagra.1043s0042, Cagra.0202s0035, Cagra.0834s0029,
Cagra.24786s0001, Cagra.1390s0015, Cagra.2481s0002, Cagra.0629s0002, Cagra.2097s0022, Cagra.0612s0043, Cagra.0568s0097, Cagra.6845s0060, Cagra.0248s0056, Cagra.2622s0046, Cagra.0050s0120, Cagra.3467s0002, Cagra.1136s0009, Cagra.2350s0066, Cagra.3359s0002, Cagra.1427s0007, Cagra.2481s0014, Cagra.0844s0046, Cagra.15959s0001, Cagra.0430s0014, Cagra.0179s0035, Cagra.9536s0025, Cagra.0712s0010, Cagra.1131s0015, Cagra.1637s0005,
Cagra.3866s0001, Cagra.1642s0013, Cagra.10510s0004, Cagra.1838s0046, Cagra.2475s0001, Cagra.0277s0023, Cagra.0410s0008, Cagra.3166s0043, Cagra.1695s0019, Cagra.7094s0015, Cagra.0824s0129, Cagra.0534s0005, Cagra.0542s0011, Cagra.1655s0021, Cagra.0664s0008, Cagra.9490s0003, Cagra.3501s0050, Cagra.2240s0054, Cagra.14923s0001, Cagra.2793s0009, Cagra.10221s0001, Cagra.23157s0002, Cagra.5180s0005, Cagra.0338s0018, Cagra.1637s0004,
Cagra.5588s0009, Cagra.2848s0056, Cagra.0824s0051, Cagra.2515s0026, Cagra.1671s0046, Cagra.4273s0003, Cagra.2849s0011, Cagra.3841s0004, Cagra.1671s0212, Cagra.6011s0012, Cagra.1718s0016, Cagra.1681s0045, Cagra.25489s0006, Cagra.0179s0001, Cagra.1981s0025, Cagra.0917s0073, Cagra.7974s0007, Cagra.1822s0002, Cagra.4031s0008, Cagra.0799s0110, Cagra.0567s0029, Cagra.0448s0053, Cagra.3126s0012, Cagra.15243s0001, Cagra.0834s0022,
Cagra.0218s0003, Cagra.1194s0070, Cagra.1642s0071, Cagra.0133s0112, Cagra.2238s0040, Cagra.5959s0003, Cagra.3356s0001, Cagra.0003s0022, Cagra.4006s0022, Cagra.1659s0014, Cagra.0846s0006, Cagra.7286s0009, Cagra.1968s0085, Cagra.0389s0009, Cagra.2622s0019, Cagra.11315s0005, Cagra.4006s0021, Cagra.1383s0022, Cagra.1131s0002, Cagra.0664s0056, Cagra.9701s0004, Cagra.3793s0013, Cagra.20212s0001, Cagra.12196s0004, Cagra.1772s0015,
Cagra.2471s0004, Cagra.0562s0027, Cagra.3631s0007, Cagra.4431s0005, Cagra.2440s0006, Cagra.4395s0160, Cagra.6152s0004, Cagra.2858s0003, Cagra.1078s0013, Cagra.1508s0134, Cagra.3055s0012, Cagra.1945s0005, Cagra.0998s0008, Cagra.0417s0016, Cagra.1626s0036, Cagra.27644s0001, Cagra.2637s0010, Cagra.0664s0002, Cagra.1013s0028, Cagra.0202s0025, Cagra.0578s0009, Cagra.2951s0002, Cagra.3678s0007, Cagra.2238s0031, Cagra.0001s0027,
Cagra.0495s0070, Cagra.0647s0004, Cagra.1418s0005, Cagra.2897s0020, Cagra.0716s0023, Cagra.2179s0059, Cagra.3834s0009, Cagra.0578s0061, Cagra.16577s0001, Cagra.0255s0032, Cagra.5494s0019, Cagra.4643s0007, Cagra.15822s0002, Cagra.3678s0002, Cagra.0998s0004, Cagra.2564s0003, Cagra.0434s0070, Cagra.4456s0018, Cagra.17175s0002, Cagra.2471s0019, Cagra.1725s0047, Cagra.0239s0050, Cagra.0487s0017, Cagra.1225s0020, Cagra.2104s0003,
Cagra.5588s0014, Cagra.0389s0013, Cagra.0568s0086, Cagra.0802s0011, Cagra.6845s0073, Cagra.2350s0055, Cagra.0569s0012, Cagra.0629s0004, Cagra.0596s0030, Cagra.0094s0039, Cagra.17944s0002, Cagra.6622s0014, Cagra.5249s0015, Cagra.1671s0321, Cagra.4243s0025, Cagra.1597s0004, Cagra.1954s0013, Cagra.0925s0008, Cagra.0922s0012, Cagra.12637s0002, Cagra.5557s0005, Cagra.2350s0092, Cagra.4395s0078, Cagra.1735s0007, Cagra.0605s0005,
Cagra.2243s0002, Cagra.4082s0004, Cagra.0096s0062, Cagra.0622s0006, Cagra.0805s0019, Cagra.3030s0001, Cagra.4894s0029, Cagra.3474s0013, Cagra.0876s0028, Cagra.2179s0016, Cagra.1085s0032, Cagra.1399s0005, Cagra.0757s0001, Cagra.1157s0026, Cagra.0836s0001, Cagra.4960s0002, Cagra.1261s0014, Cagra.13237s0005, Cagra.2240s0018, Cagra.1968s0087, Cagra.8874s0002, Cagra.2848s0045, Cagra.4006s0008, Cagra.0483s0076, Cagra.1968s0046,
Cagra.5641s0064, Cagra.7999s0005, Cagra.1671s0343, Cagra.0301s0048, Cagra.0769s0014, Cagra.4006s0036, Cagra.1305s0026, Cagra.1517s0046, Cagra.4686s0012, Cagra.2179s0038, Cagra.0666s0041, Cagra.6594s0017, Cagra.21433s0002, Cagra.6952s0017, Cagra.0993s0055, Cagra.29743s0001, Cagra.0701s0012, Cagra.16662s0003, Cagra.1261s0010, Cagra.4084s0004, Cagra.0134s0015, Cagra.7852s0001, Cagra.7079s0004, Cagra.7862s0001, Cagra.0216s0009,
Cagra.0301s0078, Cagra.0769s0013, Cagra.14373s0002, Cagra.1062s0032, Cagra.0263s0009, Cagra.1876s0009, Cagra.6034s0002, Cagra.2864s0005, Cagra.0381s0003, Cagra.1696s0041, Cagra.0301s0050, Cagra.6254s0030, Cagra.7127s0004, Cagra.0277s0012, Cagra.20132s0011, Cagra.5647s0030, Cagra.0542s0061, Cagra.0068s0016, Cagra.10840s0011, Cagra.0380s0068, Cagra.3138s0012, Cagra.2238s0060, Cagra.5414s0050, Cagra.6369s0003, Cagra.0228s0033,
Cagra.4643s0004, Cagra.0596s0044, Cagra.0448s0007, Cagra.1036s0064, Cagra.1365s0005, Cagra.0077s0004, Cagra.0003s0013, Cagra.2346s0016, Cagra.3744s0001, Cagra.0683s0009, Cagra.1772s0030, Cagra.0891s0092, Cagra.6594s0021, Cagra.15822s0011, Cagra.0537s0001, Cagra.0664s0070, Cagra.0301s0104, Cagra.2154s0003, Cagra.0134s0009, Cagra.3704s0007, Cagra.1725s0134, Cagra.0542s0030, Cagra.2098s0041, Cagra.13170s0006, Cagra.2098s0066,
Cagra.2471s0017, Cagra.4431s0007, Cagra.1508s0082, Cagra.3573s0005, Cagra.11220s0006, Cagra.0239s0044, Cagra.5222s0003, Cagra.4396s0003, Cagra.0495s0059, Cagra.0084s0044, Cagra.0570s0028, Cagra.0334s0027, Cagra.0834s0001, Cagra.4395s0029, Cagra.0301s0111, Cagra.0050s0001, Cagra.5650s0005, Cagra.2179s0057, Cagra.1681s0054, Cagra.0096s0075, Cagra.3474s0012, Cagra.0077s0023, Cagra.22821s0001, Cagra.1671s0098, Cagra.1194s0048,
Cagra.1671s0113, Cagra.0133s0053, Cagra.0635s0024, Cagra.16435s0022, Cagra.5414s0023, Cagra.0062s0039, Cagra.0380s0029, Cagra.6942s0022, Cagra.1261s0009, Cagra.0426s0004, Cagra.2197s0037, Cagra.5641s0024, Cagra.8436s0005, Cagra.0228s0047, Cagra.14891s0001, Cagra.0824s0043, Cagra.1383s0051, Cagra.20893s0002, Cagra.0605s0092, Cagra.1681s0057, Cagra.3501s0033, Cagra.0897s0096, Cagra.0952s0004, Cagra.2471s0002, Cagra.3138s0004,
Cagra.1619s0002, Cagra.0114s0008, Cagra.13596s0005, Cagra.10862s0001, Cagra.1189s0066, Cagra.0050s0073, Cagra.2991s0004, Cagra.0094s0020, Cagra.1085s0004, Cagra.0609s0003, Cagra.1225s0084, Cagra.3501s0049, Cagra.4457s0001, Cagra.0894s0014, Cagra.2281s0032, Cagra.0090s0023, Cagra.0897s0012, Cagra.0612s0045, Cagra.0154s0017, Cagra.0824s0054, Cagra.0562s0043, Cagra.0001s0005, Cagra.2997s0002, Cagra.2675s0006, Cagra.0147s0015,
Cagra.4137s0009, Cagra.1671s0329, Cagra.1671s0107, Cagra.0926s0070, Cagra.0133s0094, Cagra.3392s0013, Cagra.5392s0006, Cagra.0202s0033, Cagra.6160s0030, Cagra.0448s0049, Cagra.1508s0002, Cagra.2849s0009, Cagra.1777s0040, Cagra.6845s0023, Cagra.2179s0029, Cagra.4306s0017, Cagra.30490s0001, Cagra.5058s0006, Cagra.0301s0017, Cagra.6415s0001, Cagra.8024s0004, Cagra.4609s0002, Cagra.0799s0091, Cagra.0147s0053, Cagra.0381s0010,
Cagra.0998s0001, Cagra.15018s0006, Cagra.1194s0045, Cagra.0053s0013, Cagra.4395s0131, Cagra.28859s0001, Cagra.5864s0004, Cagra.6321s0004, Cagra.0239s0063, Cagra.0096s0029, Cagra.15036s0006, Cagra.1725s0031, Cagra.0690s0030, Cagra.7529s0003, Cagra.2637s0020, Cagra.2145s0003, Cagra.17927s0001, Cagra.1131s0008, Cagra.0562s0055, Cagra.0612s0024, Cagra.6952s0020, Cagra.7865s0009, Cagra.0389s0001, Cagra.0686s0018, Cagra.5055s0002,
Cagra.3501s0024, Cagra.0897s0021, Cagra.1226s0050, Cagra.1451s0013, Cagra.4354s0008, Cagra.3628s0014, Cagra.0568s0236, Cagra.4031s0007, Cagra.0568s0240, Cagra.1365s0081, Cagra.2641s0006, Cagra.0094s0010, Cagra.1361s0027, Cagra.2495s0014, Cagra.14794s0003, Cagra.5070s0003, Cagra.0483s0008, Cagra.2636s0008, Cagra.2236s0024, Cagra.19250s0002, Cagra.0316s0066, Cagra.0056s0028, Cagra.5414s0031, Cagra.5954s0020, Cagra.4923s0002,
Cagra.2238s0069, Cagra.0114s0063, Cagra.8005s0018, Cagra.17923s0003, Cagra.0503s0010, Cagra.4169s0008, Cagra.4170s0002, Cagra.7242s0007, Cagra.0878s0013, Cagra.0347s0001, Cagra.0244s0013, Cagra.1561s0040, Cagra.12326s0002, Cagra.6745s0009, Cagra.0043s0021, Cagra.2440s0005, Cagra.1822s0040, Cagra.1725s0117, Cagra.6378s0001, Cagra.2315s0007, Cagra.4348s0017, Cagra.1150s0023, Cagra.1561s0015, Cagra.4538s0005, Cagra.1968s0002,
Cagra.9017s0004, Cagra.6165s0002, Cagra.0622s0007, Cagra.0925s0079, Cagra.0993s0103, Cagra.4247s0011, Cagra.1655s0004, Cagra.17899s0002, Cagra.1372s0011, Cagra.1004s0002, Cagra.11485s0001, Cagra.2295s0002, Cagra.13574s0002, Cagra.1361s0018, Cagra.1504s0026, Cagra.0363s0007, Cagra.4395s0044, Cagra.2172s0002, Cagra.1383s0054, Cagra.7526s0003, Cagra.1100s0006, Cagra.1504s0043, Cagra.5641s0067, Cagra.1472s0006, Cagra.4093s0021,
Cagra.3373s0021, Cagra.0463s0002, Cagra.0664s0043, Cagra.6508s0002, Cagra.0114s0058, Cagra.0110s0007, Cagra.1822s0053, Cagra.0342s0011, Cagra.4482s0001, Cagra.9781s0001, Cagra.0534s0037, Cagra.1378s0006, Cagra.9559s0005, Cagra.0202s0002, Cagra.3528s0006, Cagra.3527s0021, Cagra.3514s0012, Cagra.1671s0307, Cagra.4395s0149, Cagra.4395s0126, Cagra.1062s0054, Cagra.1777s0041, Cagra.6942s0039, Cagra.1934s0004, Cagra.1695s0033,
Cagra.10198s0007, Cagra.10445s0007, Cagra.2515s0071, Cagra.0110s0008, Cagra.0645s0025, Cagra.1671s0012, Cagra.1671s0322, Cagra.3812s0004, Cagra.6738s0004, Cagra.0104s0006, Cagra.0248s0029, Cagra.2117s0069, Cagra.2007s0037, Cagra.0077s0010, Cagra.0897s0045, Cagra.1629s0044, Cagra.0179s0015, Cagra.1361s0037, Cagra.0568s0037, Cagra.1383s0078, Cagra.3517s0058, Cagra.0228s0057, Cagra.9616s0004, Cagra.2418s0034, Cagra.1950s0001,
Cagra.15036s0005, Cagra.0133s0015, Cagra.0050s0086, Cagra.15036s0044, Cagra.11786s0006, Cagra.0114s0077, Cagra.1194s0037, Cagra.0666s0042, Cagra.4395s0089, Cagra.9568s0002, Cagra.13389s0014, Cagra.1085s0081, Cagra.3517s0020, Cagra.2171s0014, Cagra.0026s0074, Cagra.6122s0004, Cagra.0802s0002, Cagra.4395s0163, Cagra.0716s0016, Cagra.1517s0015, Cagra.1629s0012, Cagra.3364s0012, Cagra.12399s0002, Cagra.1562s0027, Cagra.1968s0059,
Cagra.2625s0006, Cagra.4553s0019, Cagra.4643s0006, Cagra.18121s0006, Cagra.1004s0015, Cagra.1561s0067, Cagra.5414s0003, Cagra.16763s0004, Cagra.3166s0042, Cagra.0805s0013, Cagra.4395s0144, Cagra.0712s0013, Cagra.3285s0015, Cagra.3839s0008, Cagra.2350s0017, Cagra.28200s0001, Cagra.0664s0004, Cagra.3790s0007, Cagra.1508s0159, Cagra.1361s0049, Cagra.0799s0090, Cagra.3501s0156, Cagra.1671s0301, Cagra.7712s0002, Cagra.0239s0046,
Cagra.1629s0009, Cagra.26578s0001, Cagra.7094s0026, Cagra.0434s0010, Cagra.1838s0039, Cagra.0690s0028, Cagra.0612s0020, Cagra.4396s0046, Cagra.0891s0036, Cagra.2174s0001, Cagra.2848s0020, Cagra.0086s0025, Cagra.2418s0001, Cagra.2314s0002, Cagra.0686s0008, Cagra.2231s0016, Cagra.19594s0003, Cagra.1561s0052, Cagra.0007s0073, Cagra.1429s0007, Cagra.0495s0053, Cagra.2111s0004, Cagra.1535s0011, Cagra.3807s0049, Cagra.0799s0085,
Cagra.0993s0106, Cagra.1619s0001, Cagra.8415s0002, Cagra.0005s0006, Cagra.6624s0002, Cagra.6849s0004, Cagra.1504s0024, Cagra.2374s0046, Cagra.4395s0032, Cagra.3892s0002, Cagra.14900s0002, Cagra.0568s0199, Cagra.2337s0006, Cagra.4396s0021, Cagra.0202s0058, Cagra.1504s0040, Cagra.5341s0003, Cagra.0664s0049, Cagra.0736s0035, Cagra.15017s0005, Cagra.1508s0080, Cagra.10427s0010, Cagra.1536s0009, Cagra.0716s0062, Cagra.1225s0063,
Cagra.0380s0012, Cagra.3954s0028, Cagra.19062s0004, Cagra.5118s0031, Cagra.2098s0047, Cagra.4243s0012, Cagra.1681s0011, Cagra.1361s0039, Cagra.0897s0070, Cagra.1361s0029, Cagra.0612s0065, Cagra.0084s0086, Cagra.3166s0034, Cagra.0568s0021, Cagra.1157s0031, Cagra.4396s0038, Cagra.2848s0065, Cagra.4395s0050, Cagra.7526s0006, Cagra.1131s0011, Cagra.1456s0003, Cagra.0084s0003, Cagra.0635s0013, Cagra.2098s0011, Cagra.5118s0025,
Cagra.2104s0014, Cagra.1336s0007, Cagra.0196s0004, Cagra.3166s0078, Cagra.0248s0108, Cagra.2098s0016, Cagra.10290s0004, Cagra.1364s0002, Cagra.19940s0002, Cagra.5414s0022, Cagra.10840s0009, Cagra.1569s0010, Cagra.2776s0011, Cagra.1838s0044, Cagra.6016s0001, Cagra.0925s0053, Cagra.1424s0007, Cagra.4395s0146, Cagra.2374s0050, Cagra.3706s0004, Cagra.1632s0017, Cagra.0080s0003, Cagra.2692s0025, Cagra.0448s0013, Cagra.3501s0099,
Cagra.0891s0061, Cagra.3356s0003, Cagra.0909s0004, Cagra.15036s0065, Cagra.0239s0033, Cagra.12402s0001, Cagra.1757s0005, Cagra.5742s0006, Cagra.0114s0013, Cagra.2692s0037, Cagra.1085s0063, Cagra.0084s0088, Cagra.5118s0030, Cagra.0301s0053, Cagra.0026s0075, Cagra.16679s0001, Cagra.2104s0019, Cagra.1189s0037, Cagra.4395s0209, Cagra.2438s0040, Cagra.0301s0064, Cagra.1725s0086, Cagra.1062s0049, Cagra.25917s0002, Cagra.3356s0021,
Cagra.3356s0057, Cagra.1508s0092, Cagra.2007s0043, Cagra.0824s0019, Cagra.1255s0003, Cagra.0495s0015, Cagra.2636s0023, Cagra.0922s0005, Cagra.0569s0007, Cagra.1268s0039, Cagra.0568s0200, Cagra.1305s0003, Cagra.2129s0015, Cagra.5954s0018, Cagra.8153s0006, Cagra.13025s0002, Cagra.4195s0005, Cagra.1365s0089, Cagra.4894s0021, Cagra.2145s0001, Cagra.3501s0029, Cagra.2692s0030, Cagra.4205s0001, Cagra.0851s0004, Cagra.2848s0028,
Cagra.2236s0037, Cagra.13424s0011, Cagra.6952s0013, Cagra.0802s0012, Cagra.1472s0014, Cagra.0926s0035, Cagra.5588s0004, Cagra.1671s0185, Cagra.1225s0026, Cagra.1195s0021, Cagra.2098s0067, Cagra.0596s0023, Cagra.1043s0034, Cagra.0993s0025, Cagra.0887s0012, Cagra.0686s0089, Cagra.3217s0004, Cagra.0202s0004, Cagra.1671s0087, Cagra.1561s0017, Cagra.3954s0030, Cagra.1707s0008, Cagra.1595s0025, Cagra.6942s0008, Cagra.0596s0022,
Cagra.3501s0038, Cagra.1671s0139, Cagra.1004s0003, Cagra.0316s0078, Cagra.3198s0002, Cagra.3960s0005, Cagra.0114s0019, Cagra.1968s0156, Cagra.1150s0019, Cagra.0596s0049, Cagra.0914s0014, Cagra.3793s0011, Cagra.1595s0033, Cagra.1085s0037, Cagra.0154s0027, Cagra.1504s0064, Cagra.0096s0022, Cagra.0053s0001, Cagra.23907s0007, Cagra.4923s0003, Cagra.0202s0016, Cagra.2418s0028, Cagra.0612s0023, Cagra.0639s0001, Cagra.0701s0033,
Cagra.0946s0031, Cagra.0542s0006, Cagra.0716s0003, Cagra.1085s0027, Cagra.8164s0007, Cagra.3706s0018, Cagra.2694s0001, Cagra.2315s0006, Cagra.0635s0029, Cagra.5323s0003, Cagra.13232s0001, Cagra.0430s0033, Cagra.4085s0002, Cagra.14982s0004, Cagra.1725s0089, Cagra.1561s0054, Cagra.1111s0022, Cagra.0985s0003, Cagra.0248s0010, Cagra.1226s0039, Cagra.1905s0006, Cagra.0631s0002, Cagra.0049s0001, Cagra.1742s0016, Cagra.8209s0001,
Cagra.1838s0013, Cagra.1889s0004, Cagra.5588s0023, Cagra.28253s0001, Cagra.1696s0004, Cagra.1822s0043, Cagra.0686s0071, Cagra.4395s0138, Cagra.6624s0019, Cagra.6011s0007, Cagra.3125s0008, Cagra.0503s0009, Cagra.13424s0010, Cagra.0167s0010, Cagra.0596s0017, Cagra.3055s0003, Cagra.2243s0006, Cagra.4849s0011, Cagra.3641s0017, Cagra.2369s0005, Cagra.1150s0029, Cagra.3763s0002, Cagra.2776s0008, Cagra.4739s0012, Cagra.2519s0052,
Cagra.11390s0001, Cagra.5954s0010, Cagra.0342s0002, Cagra.5017s0012, Cagra.0053s0008, Cagra.12696s0001, Cagra.4395s0058, Cagra.1914s0033, Cagra.0537s0017, Cagra.1062s0042, Cagra.0248s0116, Cagra.3745s0022, Cagra.0537s0005, Cagra.7654s0007, Cagra.0925s0061, Cagra.1189s0022, Cagra.4395s0143, Cagra.6284s0002, Cagra.3356s0053, Cagra.17308s0005, Cagra.5497s0029, Cagra.0090s0020, Cagra.1618s0013, Cagra.2315s0010, Cagra.6170s0004,
Cagra.0448s0017, Cagra.2329s0003, Cagra.3823s0015, Cagra.0805s0020, Cagra.0796s0026, Cagra.3696s0013, Cagra.1889s0009, Cagra.1961s0093, Cagra.2519s0013, Cagra.2175s0007, Cagra.2471s0039, Cagra.1636s0013, Cagra.10922s0001, Cagra.3528s0008, Cagra.6333s0003, Cagra.3467s0015, Cagra.0684s0017, Cagra.16435s0006, Cagra.0570s0034, Cagra.0248s0037, Cagra.1725s0044, Cagra.2236s0015, Cagra.1734s0001, Cagra.3517s0045, Cagra.0568s0189,
Cagra.7365s0006, Cagra.4395s0118, Cagra.10613s0002, Cagra.15365s0002, Cagra.3434s0001, Cagra.0897s0004, Cagra.0690s0001, Cagra.0613s0013, Cagra.0959s0004, Cagra.0134s0014, Cagra.2175s0042, Cagra.0149s0004, Cagra.2154s0001, Cagra.0418s0009, Cagra.1095s0001, Cagra.5447s0006, Cagra.1268s0042, Cagra.4497s0017, Cagra.0210s0013, Cagra.1657s0003, Cagra.0917s0082, Cagra.0664s0077, Cagra.1777s0026, Cagra.1671s0134, Cagra.1148s0007,
Cagra.1317s0044, Cagra.1189s0044, Cagra.0277s0014, Cagra.2542s0001, Cagra.0567s0005, Cagra.12113s0005, Cagra.0993s0032, Cagra.19052s0001, Cagra.11372s0001, Cagra.2776s0020, Cagra.21437s0002, Cagra.4894s0015, Cagra.6845s0050, Cagra.5118s0050, Cagra.0906s0025, Cagra.2794s0003, Cagra.18121s0016, Cagra.1562s0011, Cagra.0248s0077, Cagra.3427s0004, Cagra.3514s0003, Cagra.4909s0016, Cagra.4546s0001, Cagra.0568s0039, Cagra.0686s0068,
Cagra.1085s0049, Cagra.0568s0006, Cagra.2515s0021, Cagra.29077s0001, Cagra.14255s0002, Cagra.3134s0003, Cagra.0050s0067, Cagra.2771s0004, Cagra.4091s0027, Cagra.1310s0002, Cagra.2306s0022, Cagra.3807s0002, Cagra.9568s0004, Cagra.27856s0001, Cagra.0342s0045, Cagra.4395s0011, Cagra.0001s0008, Cagra.1317s0059, Cagra.23800s0001, Cagra.1508s0090, Cagra.0160s0003, Cagra.0084s0072, Cagra.13886s0001, Cagra.4395s0041, Cagra.3756s0013,
Cagra.0248s0027, Cagra.2197s0012, Cagra.2356s0009, Cagra.2692s0005, Cagra.3822s0001, Cagra.0926s0094, Cagra.0493s0020, Cagra.2192s0002, Cagra.2954s0009, Cagra.0635s0019, Cagra.0352s0020, Cagra.0244s0010, Cagra.0050s0029, Cagra.0796s0018, Cagra.0824s0004, Cagra.1504s0058, Cagra.8264s0002, Cagra.2236s0010, Cagra.1090s0003, Cagra.2240s0027, Cagra.0990s0002, Cagra.0690s0021, Cagra.3392s0003, Cagra.4491s0001, Cagra.1725s0105,
Cagra.3126s0019, Cagra.0712s0030, Cagra.0244s0007, Cagra.1968s0113, Cagra.0084s0077, Cagra.0807s0007, Cagra.4138s0031, Cagra.1725s0099, Cagra.1695s0032, Cagra.1917s0019, Cagra.1508s0017, Cagra.13725s0002, Cagra.0769s0023, Cagra.0248s0038, Cagra.0897s0046, Cagra.3359s0010, Cagra.1945s0014, Cagra.6372s0002, Cagra.2622s0032, Cagra.1136s0011, Cagra.4331s0001, Cagra.6165s0003, Cagra.0434s0020, Cagra.0946s0017, Cagra.0133s0019,
Cagra.1772s0025, Cagra.4354s0023, Cagra.0342s0042, Cagra.1659s0001, Cagra.1365s0035, Cagra.1873s0011, Cagra.1725s0113, Cagra.0487s0021, Cagra.16630s0011, Cagra.0003s0038, Cagra.0716s0014, Cagra.0568s0025, Cagra.3628s0010, Cagra.0897s0049, Cagra.7250s0002, Cagra.18800s0005, Cagra.1226s0031, Cagra.5070s0008, Cagra.15991s0001, Cagra.4739s0008, Cagra.1914s0004, Cagra.16435s0008, Cagra.5131s0001, Cagra.3108s0001, Cagra.10221s0007,
Cagra.0342s0034, Cagra.1595s0001, Cagra.1822s0044, Cagra.3005s0003, Cagra.2197s0002, Cagra.6942s0020, Cagra.2552s0015, Cagra.10420s0001, Cagra.0844s0017, Cagra.0844s0039, Cagra.19062s0002, Cagra.1268s0043, Cagra.0173s0006, Cagra.0568s0162, Cagra.0542s0007, Cagra.0534s0017, Cagra.0551s0060, Cagra.3501s0114, Cagra.2117s0065, Cagra.0897s0016, Cagra.24395s0005, Cagra.7865s0024, Cagra.17899s0007, Cagra.1110s0008, Cagra.2733s0001,
Cagra.18121s0003, Cagra.5751s0001, Cagra.0629s0003, Cagra.1968s0023, Cagra.3304s0002, Cagra.1968s0011, Cagra.7242s0004, Cagra.4003s0005, Cagra.1261s0003, Cagra.4878s0006, Cagra.14373s0003, Cagra.0891s0060, Cagra.4138s0011, Cagra.0248s0114, Cagra.0551s0025, Cagra.2961s0011, Cagra.1671s0273, Cagra.1226s0053, Cagra.0736s0001, Cagra.6254s0016, Cagra.1642s0078, Cagra.3675s0010, Cagra.26677s0001, Cagra.1637s0003, Cagra.1268s0049,
Cagra.3519s0032, Cagra.2460s0008, Cagra.4908s0002, Cagra.9490s0004, Cagra.1504s0049, Cagra.1383s0085, Cagra.8940s0001, Cagra.2925s0032, Cagra.5249s0018, Cagra.0404s0013, Cagra.3432s0005, Cagra.1365s0115, Cagra.2519s0018, Cagra.0716s0052, Cagra.2920s0007, Cagra.8005s0011, Cagra.0686s0051, Cagra.0824s0070, Cagra.2007s0005, Cagra.1681s0058, Cagra.0255s0026, Cagra.1398s0005, Cagra.1981s0036, Cagra.0154s0016, Cagra.1777s0010,
Cagra.0210s0005, Cagra.0084s0004, Cagra.1390s0014, Cagra.0338s0019, Cagra.0316s0046, Cagra.3264s0008, Cagra.0001s0012, Cagra.1626s0017, Cagra.5058s0005, Cagra.2238s0065, Cagra.2515s0045, Cagra.1562s0023, Cagra.0952s0001, Cagra.0684s0038, Cagra.0301s0080, Cagra.2235s0024, Cagra.2848s0052, Cagra.0799s0075, Cagra.1876s0008, Cagra.7993s0007, Cagra.1043s0002, Cagra.0026s0068, Cagra.2252s0004, Cagra.24333s0002, Cagra.1536s0010,
Cagra.1062s0035, Cagra.10427s0021, Cagra.0277s0033, Cagra.0380s0055, Cagra.1917s0006, Cagra.2494s0004, Cagra.2117s0034, Cagra.1383s0006, Cagra.0239s0056, Cagra.1968s0108, Cagra.0493s0013, Cagra.2192s0004, Cagra.1953s0005, Cagra.6777s0014, Cagra.1961s0057, Cagra.10702s0009, Cagra.0824s0042, Cagra.2098s0012, Cagra.1085s0077, Cagra.0684s0011, Cagra.1372s0016, Cagra.0568s0087, Cagra.1036s0018, Cagra.1671s0064, Cagra.0568s0215,
Cagra.12686s0005, Cagra.1225s0099, Cagra.2625s0009, Cagra.1036s0010, Cagra.2519s0059, Cagra.1157s0009, Cagra.0824s0102, Cagra.23907s0015, Cagra.0244s0009, Cagra.2350s0050, Cagra.3126s0014, Cagra.4554s0005, Cagra.6197s0013, Cagra.1336s0012, Cagra.21650s0004, Cagra.2346s0003, Cagra.0891s0056, Cagra.4003s0043, Cagra.0736s0012, Cagra.5588s0013, Cagra.1264s0009, Cagra.12529s0001, Cagra.10427s0022, Cagra.0993s0077, Cagra.0566s0015,
Cagra.4003s0028, Cagra.1460s0003, Cagra.15017s0001, Cagra.0120s0004, Cagra.1383s0023, Cagra.0698s0025, Cagra.0568s0224, Cagra.2566s0004, Cagra.1383s0077, Cagra.1013s0063, Cagra.0050s0084, Cagra.7309s0002, Cagra.3954s0014, Cagra.0342s0036, Cagra.4586s0005, Cagra.7167s0008, Cagra.4063s0004, Cagra.16771s0001, Cagra.0483s0066, Cagra.5447s0004, Cagra.0255s0008, Cagra.0268s0022, Cagra.1085s0071, Cagra.1809s0003, Cagra.1884s0017,
Cagra.21096s0002, Cagra.3545s0007, Cagra.3782s0013, Cagra.0104s0007, Cagra.1655s0066, Cagra.0716s0033, Cagra.2350s0023, Cagra.1889s0008, Cagra.0824s0112, Cagra.0380s0013, Cagra.9217s0016, Cagra.2692s0019, Cagra.0690s0002, Cagra.1636s0007, Cagra.3802s0002, Cagra.3807s0039, Cagra.23907s0008, Cagra.10875s0001, Cagra.2795s0002, Cagra.2235s0022, Cagra.0686s0059, Cagra.1226s0012, Cagra.1917s0018, Cagra.0483s0047, Cagra.0812s0020,
Cagra.1103s0007, Cagra.0268s0003, Cagra.2622s0024, Cagra.0342s0032, Cagra.11502s0002, Cagra.0327s0002, Cagra.6263s0009, Cagra.5013s0007, Cagra.6845s0048, Cagra.3160s0001, Cagra.3501s0013, Cagra.6594s0014, Cagra.3356s0088, Cagra.1317s0084, Cagra.17341s0001, Cagra.0316s0048, Cagra.0906s0015, Cagra.1735s0009, Cagra.6952s0003, Cagra.1216s0010, Cagra.1206s0002, Cagra.1569s0006, Cagra.1671s0277, Cagra.4195s0004, Cagra.0090s0009,
Cagra.1838s0014, Cagra.12637s0001, Cagra.1995s0007, Cagra.0716s0057, Cagra.2471s0042, Cagra.1695s0004, Cagra.0635s0036, Cagra.4908s0001, Cagra.1262s0010, Cagra.3166s0002, Cagra.1549s0005, Cagra.3631s0002, Cagra.0380s0026, Cagra.1036s0049, Cagra.2374s0007, Cagra.0922s0009, Cagra.10427s0031, Cagra.0605s0078, Cagra.1618s0002, Cagra.1365s0070, Cagra.1742s0022, Cagra.2213s0003, Cagra.1317s0051, Cagra.2240s0005, Cagra.6420s0001,
Cagra.9490s0007, Cagra.2625s0004, Cagra.0664s0016, Cagra.0402s0081, Cagra.1582s0008, Cagra.15036s0042, Cagra.2969s0007, Cagra.0210s0009, Cagra.11298s0002, Cagra.6704s0005, Cagra.2374s0030, Cagra.3346s0035, Cagra.1131s0001, Cagra.2383s0001, Cagra.3166s0022, Cagra.0301s0106, Cagra.2350s0053, Cagra.1226s0040, Cagra.4395s0137, Cagra.0876s0025, Cagra.2238s0057, Cagra.0301s0060, Cagra.3366s0010, Cagra.1195s0001, Cagra.3957s0004,
Cagra.0844s0045, Cagra.3981s0006, Cagra.1194s0002, Cagra.1080s0018, Cagra.0666s0040, Cagra.0050s0129, Cagra.4153s0011, Cagra.1961s0003, Cagra.0255s0041, Cagra.0690s0044, Cagra.6496s0001, Cagra.0216s0036, Cagra.0645s0021, Cagra.0026s0032, Cagra.0993s0021, Cagra.2181s0004, Cagra.0821s0005, Cagra.0569s0032, Cagra.11216s0005, Cagra.1642s0072, Cagra.3265s0001, Cagra.0751s0010, Cagra.1157s0018, Cagra.1225s0002, Cagra.0495s0034,
Cagra.1671s0102, Cagra.1066s0001, Cagra.4399s0018, Cagra.3807s0024, Cagra.0133s0127, Cagra.1383s0059, Cagra.1508s0170, Cagra.2374s0059, Cagra.4003s0013, Cagra.1725s0103, Cagra.4268s0010, Cagra.3641s0013, Cagra.4586s0010, Cagra.1671s0255, Cagra.15232s0001, Cagra.1742s0015, Cagra.1850s0031, Cagra.2637s0019, Cagra.2481s0010, Cagra.6254s0027, Cagra.1433s0004, Cagra.3628s0006, Cagra.0844s0038, Cagra.1626s0029, Cagra.1796s0005,
Cagra.1981s0042, Cagra.1390s0006, Cagra.1365s0119, Cagra.2175s0025, Cagra.0050s0023, Cagra.0013s0004, Cagra.0239s0058, Cagra.3675s0012, Cagra.0542s0002, Cagra.0568s0041, Cagra.3517s0041, Cagra.3373s0019, Cagra.4122s0003, Cagra.1838s0047, Cagra.6011s0008, Cagra.2104s0012, Cagra.1336s0017, Cagra.4111s0008, Cagra.2171s0016, Cagra.6186s0002, Cagra.1268s0001, Cagra.1508s0058, Cagra.0686s0087, Cagra.0050s0034, Cagra.2300s0004,
Cagra.3356s0012, Cagra.5494s0005, Cagra.6011s0019, Cagra.7167s0007, Cagra.2151s0003, Cagra.5954s0017, Cagra.3181s0007, Cagra.1226s0017, Cagra.3467s0053, Cagra.13389s0010, Cagra.0248s0057, Cagra.0531s0007, Cagra.6372s0006, Cagra.1968s0157, Cagra.0134s0010, Cagra.0430s0027, Cagra.2381s0001, Cagra.0090s0005, Cagra.3055s0010, Cagra.14813s0001, Cagra.2961s0050, Cagra.0301s0091, Cagra.1954s0017, Cagra.2925s0016, Cagra.2968s0014,
Cagra.7102s0004, Cagra.0179s0018, Cagra.1725s0015, Cagra.0664s0073, Cagra.0179s0006, Cagra.6160s0022, Cagra.0277s0015, Cagra.1008s0002, Cagra.1671s0244, Cagra.1891s0008, Cagra.9801s0019, Cagra.3823s0018, Cagra.1365s0020, Cagra.1535s0007, Cagra.0239s0014, Cagra.0263s0010, Cagra.0050s0089, Cagra.5497s0015, Cagra.4764s0001, Cagra.1383s0039, Cagra.0255s0025, Cagra.3675s0009, Cagra.28108s0001, Cagra.0050s0083, Cagra.11546s0011
